DUMP biosynthesis in Achromobacter agilis

Class: Pyrimidine metabolism. Proteins placed by automatic annotation (unreviewed entries).

Sub-pathway: dUMP from dCTP (dUTP route)
Step 1 of 2: dCTP deaminase (EC 3.5.4.13). Genes: dcd (AGI3411_01539, A0A446C9M0)
  dCTP + H2O + H(+) = dUTP + NH4(+) [RHEA:22680]
